Vibrio-natriegens-ATCC_14048-LB (27410/27410-2020-group-project-group-7_vibrio-natriegens), a genome-scale metabolic model of Vibrio natriegens NBRC 15636 = ATCC 14048 = DSM 759: subsystems with one or two reactions
The model file names no subsystems; reactions are grouped by the subsystem or pathway that their identifiers have in BiGG, VMH, KEGG or MetaCyc, so a group may be only a fragment of its pathway.

Benzoate degradation
- CoA + 3-Oxoadipyl-CoA → Acetyl-CoA + Succinyl-CoA in the cytosol. 3-oxoadipyl-CoA thiolase (EC 2.3.1.174), encoded by WP_031779209.1 or WP_061778630.1.

Urea cycle and metabolism of amino groups
- 4-Aminobutanal + H2O + NADP+ → 4-Aminobutanoate + 2 H+ + NADPH in the cytosol. 4-Aminobutyraldehyde:NAD+ oxidoreductase (EC 1.2.1.3), encoded by WP_014231945.1 or WP_024372674.1.

Propanoate metabolism
- ATP + CoA + Propionate (n-C3:0) → AMP + Propanoyl-CoA + Diphosphate in the cytosol. Acetyl-CoA synthase (propionate) (EC 6.2.1.17), encoded by WP_020334974.1 or WP_020336337.1.
- CoA + NAD+ + (S)-Methylmalonate semialdehyde → CO2 + NADH + Propanoyl-CoA in the cytosol. (S)-Methylmalonate semialdehyde:NAD+ oxidoreductase (CoA-propanoylating) (EC 1.2.1.27), encoded by WP_020333504.1 or WP_020336438.1 or WP_024372971.1.

Alternate Carbon, Butanediol Metabolism
- CoA + NAD+ + R Acetoin → Acetaldehyde + Acetyl-CoA + H+ + NADH in the cytosol. Acetoin dehydrogenase, encoded by WP_020336079.1 or (WP_020333636.1 and WP_020334541.1).

Purine metabolism (De novo)
- 5-amino-1-(5-phospho-D-ribosyl)imidazole + ATP + CO2 + H2O → 5-amino-1-(5-phospho-D-ribosyl)imidazole-4-carboxylate + ADP + 2 H+ + Phosphate in the cytosol. Phosphoribosylaminoimidazole carboxylase  ATP dependent, encoded by WP_005394016.1.

IMP Biosynthesis
- 5-amino-1-(5-phospho-D-ribosyl)imidazole + CO2 ⇌ 5-amino-1-(5-phospho-D-ribosyl)imidazole-4-carboxylate + H+ in the cytosol. Phosphoribosylaminoimidazole carboxylase (EC 4.1.1.21), encoded by WP_005394016.1 and WP_020333541.1.

Stickland Reaction
- 2-Oxoglutarate + D-Alanine ⇌ D-Glutamate + Pyruvate in the cytosol. D-alanine transaminase (EC 2.6.1.21), encoded by WP_020335357.1.

Redox Metabolism
- Formaldehyde + H2O + NAD+ → Formate + 2 H+ + NADH in the cytosol. Aldehyde dehydrogenase  formaldehyde  NAD (EC 1.2.1.46), encoded by WP_014234726.1 or WP_020335219.1 or WP_020335441.1.

Sulfur metabolism
- Aminoacetaldehyde + H2O + NAD+ → Glycine + 2 H+ + NADH in the cytosol. Aminoacetaldehyde oxidation, encoded by WP_014231945.1 or WP_024372674.1.
- 5 H+ + 3 NADPH + Sulfite → 3 H2O + Hydrogen sulfide + 3 NADP+ in the cytosol. Sulfite reductase (NADPH2) (EC 1.8.1.2), encoded by WP_020334601.1 or (WP_020334599.1 and WP_020334601.1).

Purine metabolism
- Allantoin [extracellular space] + H+ [extracellular space] ⇌ Allantoin [cytosol] + H+ [cytosol]. Allantoin transport in via proton symport, encoded by WP_020336096.1.

Urea cycle/amino group metabolism
- L-Arginine + H2O → Ornithine + Urea in the cytosol. Arginase (EC 3.5.3.1), encoded by WP_020333152.1.

ARG transport
- Ornithine [cytosol] + L-Arginine [extracellular space] ⇌ L-Arginine [cytosol] + Ornithine [extracellular space]. Arginine/ornithine antiporter, encoded by WP_020335996.1.

Alternate Carbon and Nitrogen source, Amines and Polyamines Metabolism
- Betaine aldehyde + H2O + NADP+ → Glycine betaine + 2 H+ + NADPH in the cytosol. Betaine-aldehyde dehydrogenase (EC 1.2.1.8), encoded by WP_020333793.1 or WP_020335441.1.
- H2O + Choline sulfate → Choline + H+ + Sulfate in the cytosol. CHOLINE-SULFATASE-RXN (EC 3.1.6.6), encoded by WP_020334993.1.

Butanoate metabolism
- NAD+ + R R 2 3 Butanediol ⇌ H+ + NADH + R Acetoin in the cytosol. R R  butanediol dehydrogenase (EC 1.1.1.4), encoded by WP_020334104.1.
- CO2 + H2O ⇌ H+ + Bicarbonate in the cytosol. HCO3 equilibration reaction (EC 4.2.1.1), encoded by WP_014232941.1 or WP_020333731.1 (can also be spontaneous).

Cellulose Metabolism
- Phosphate + Cellobiose ⇌ D-Glucose 1-phosphate + D-Glucose in the cytosol. Cellobiose phosphorylase (EC 2.4.1.20), encoded by WP_024372752.1.

Other Amino Acid Metabolism
- Choline + NAD+ → Betaine aldehyde + H+ + NADH in the cytosol. Choline dehydrogenase (EC 1.1.1.1), encoded by WP_014232554.1 or WP_014234621.1 or WP_020333794.1.
- D-Alanine + H2O + O2 → Hydrogen peroxide + Ammonium + Pyruvate in the cytosol. D amino acid oxidase (EC 1.4.3.3), encoded by WP_020334812.1.

Nucleotide Metabolism
- CMP + H+ + H2O → Ammonium + UMP in the cytosol. CMP deaminase (EC 3.5.4.12), encoded by WP_014233800.1.
- H+ + H2O + 5-Methylcytosine ⇌ Ammonium + Thymine in the cytosol. 5-Methylcytosine aminohydrolase (EC 3.5.4.1), encoded by WP_014230992.1.

Putative Transporters
- Cyanate [extracellular space] + H+ [extracellular space] → Cyanate [cytosol] + H+ [cytosol]. Cyanate transport via proton symport, encoded by WP_161624427.1.
- H+ [extracellular space] + Phenylpropanoate [extracellular space] ⇌ H+ [cytosol] + Phenylpropanoate [cytosol]. 3-phenylpropionate transport via proton symport, reversible, encoded by WP_020336221.1.

Pyrimidine metabolism
- DCMP + H+ + H2O ⇌ DUMP + Ammonium in the cytosol. DCMP deaminase (EC 3.5.4.12), encoded by WP_014233800.1.

Phenylacetyl-CoA pathway
- CoA + 2 H2O + 1,2-Dihydroxy-1,2-dihydrophenylacetyl-CoA → (3S)-3-Hydroxyadipyl-CoA + Acetyl-CoA + H+ + H2 in the cytosol. 1,2-Dihydroxy-1,2-dihydrophenylacetyl-CoA Hydratase/Isomerase/Ketothiolase complex, encoded by (WP_020334275.1 and WP_061778630.1) or (WP_020334266.1 and WP_020334275.1 and WP_061778630.1).

Tetrahydrobiopterin
- H+ + NADH + 6,7-Dihydrobiopterin → NAD+ + Tetrahydrobiopterin in the cytosol. 6,7-dihydropteridine reductase (EC 1.5.1.34), encoded by WP_020336371.1.

Pyrimidine catabolism
- 5,6-dihydrouracil + NADP+ ⇌ H+ + NADPH + Uracil in the cytosol. Dihydrouracil dehydrogenase (NADP) (EC 1.3.1.2), encoded by WP_020335657.1.

Methane metabolism
- Formate + NAD+ → CO2 + NADH in the cytosol. Formate dehydrogenase (EC 1.2.1.2), encoded by WP_014231816.1 or WP_020333264.1 or WP_020335329.1 or (WP_020334847.1 and WP_020334849.1).

Wood Ljungadhl Pathway
- CO2 + H+ + Ferredoxin (reduced form 4:2) → Formate + Ferredoxin (oxidized form 4:2) in the cytosol. Formate Dehydrogenase(Ferredoxin dependent), encoded by WP_020335329.1.

Iron uptake and metabolism
- 2 Flavodoxin semi oxidized + NADPH → 2 Flavodoxin reduced + H+ + NADP+ in the cytosol. Flavodoxin reductase (NADPH), encoded by (WP_014230845.1 and WP_014234970.1) or (WP_014231139.1 and WP_014234970.1).

Membrane bioenergetics
- FMN + H+ + NADPH → NADP+ + Flavin mononucleotide reduced in the cytosol. FMN reductase  NADPH dependent, encoded by WP_020333464.1.

Photosynthesis
- H+ + NADP+ + 2 Reduced ferredoxin ⇌ NADPH + 2 Oxidized ferredoxin in the cytosol. Ferredoxin---NADP+ reductase (EC 1.18.1.2), encoded by WP_020333842.1.

Glycolysis
- FAD [cytosol] + D-Gluconate [periplasm] ⇌ FADH2 [cytosol] + 2-Dehydro-D-gluconate [periplasm]. GADktpp (EC 1.1.99.3), encoded by WP_020333147.1 and WP_020333148.1.

Mannan Metabolism
- 3 H2O + Galactomannan(n=4 repeat units mannose, alpha-1,4 man) → D-Galactose + 3 D-Mannose in the cytosol. Hydrolysis of galactomannan, encoded by WP_020332962.1.
- 5 H2O + Galactomannan(n=6 repeat units mannose, alpha-1,4 man) → 2 D-Galactose + 4 D-Mannose in the cytosol. Hydrolysis of galactomannan, encoded by WP_020332962.1.

One carbon pool by folate
- 5,6,7,8-Tetrahydrofolate + S Aminomethyldihydrolipoylprotein → 5,10-Methylenetetrahydrofolate + Ammonium + Dihydrolipolprotein in the cytosol. Glycine cleavage complex (EC 2.1.2.10), encoded by WP_014234303.1.

Glucan Metabolism
- 3 H2O + Beta-1,3/1,4-glucan (Barley, n=4, Glc beta1->3,4 Glc) → 4 D-Glucose in the cytosol. Glucan hydrolysis by beta-1,4- and beta-1,3 glucosidase, encoded by WP_020335339.1.
- 5 H2O + Beta-1,3/1,4-glucan (Barley, n=6, Glc beta1->3,4 Glc) → 6 D-Glucose in the cytosol. Glucan hydrolysis by beta-1,4- and beta-1,3 glucosidase, encoded by WP_020335339.1.

Calvin cycle/Pentose phosphate pathway
- (R)-S-Lactoylglutathione ⇌ Reduced glutathione + Methylglyoxal in the cytosol. Glyoxalase I; Ni-dependent (EC 4.4.1.5), encoded by WP_014232544.1.
- ATP + D-Ribulose 5-phosphate → ADP + H+ + D-Ribulose 1,5-bisphosphate in the cytosol. Phosphoribulokinase (EC 2.7.1.19), encoded by WP_014233188.1.

Glutathione metabolism
- 2 Reduced glutathione + Hydrogen peroxide → Oxidized glutathione + 2 H2O in the cytosol. Glutathione peridoxase (EC 1.11.1.9), encoded by WP_020334131.1.

Nitrite metabolism
- 2 H+ + NADH + Hydroxylamine → H2O + NAD+ + Ammonium in the cytosol. Hydroxylamine reductase (EC 1.7.99.1), encoded by WP_020332976.1.
- Nitrate + Reduced thioredoxin → H2O + Nitrite + Oxidized thioredoxin in the cytosol. NTRARz, encoded by WP_014230916.1.

Terpenoid backbone biosynthesis
- Hydroxymethylglutaryl CoA C27H39N7O20P3S → Acetoacetate + Acetyl-CoA in the cytosol. Hydroxymethylglutaryl-CoA lyase (EC 4.1.3.4), encoded by WP_020333780.1 or WP_020336020.1.

Channel-type facilitator
- Potassium [cytosol] + H+ [extracellular space] → H+ [cytosol] + Potassium [extracellular space]. Potassium transport out via proton antiport, encoded by WP_020336031.1 or WP_020336032.1 or WP_020336034.1 or WP_020336035.1 or WP_031779262.1.

Laminarine Metabolism
- H2O + Laminaribiose → 2 D-Glucose in the cytosol. Laminaribiase, encoded by WP_020335339.1.

Polyprenyl Metabolism
- 2-C-methyl-D-erythritol 2,4-cyclodiphosphate + H+ → 1-hydroxy-2-methyl-2-(E)-butenyl 4-diphosphate + H2O in the cytosol. 2C-methyl-D-erythritol 2,4 cyclodiphosphate dehydratase, encoded by WP_014230940.1.

Inositol phosphate metabolism
- D-Glucose 6-phosphate → 1D-myo-Inositol 1-phosphate in the cytosol. Myo Inositol 1 phosphate synthase (EC 5.5.1.4), no gene assigned.

Inositol Metabolism
- CoA + Malonate semialdehyde + NAD+ → Acetyl-CoA + CO2 + NADH in the cytosol. Methylmalonate-semialdehyde dehydrogenase (malonic semialdehyde) (EC 1.2.1.27), encoded by WP_020336438.1.

Mannitol Metabolism
- NAD+ + D-Mannitol → D-Fructose + H+ + NADH in the cytosol. Mannitol dehydrogenase (fructose) (EC 1.1.1.67), no gene assigned.
- NAD+ + D-Mannitol ⇌ H+ + D-Mannose + NADH in the cytosol. Mannitol dehydrogenase (EC 1.1.1.255), no gene assigned.

Oxidoreduction of electron transfer metabolites
- 4.5 H+ [cytosol] + NADH [cytosol] + Ubiquinone-8 [cytosol] → NAD+ [cytosol] + Ubiquinol-8 [cytosol] + 3.5 H+ [extracellular space]. NADH dehydrogenase (ubiquinone-8 & 3.5 protons) (EC 1.6.5.3), encoded by WP_031779262.1.
- H+ + NADPH + Succinyl-CoA ⇌ CoA + NADP+ + Succinic semialdehyde in the cytosol. Succinyl-coA reductase (NADPH) (EC 1.2.1.76), encoded by WP_020335229.1.

Other
- H+ + Ammonia ⇌ Ammonium in the cytosol. Ammomnium proton dissociation, spontaneous (no gene).

Biomass and maintenance functions
- ATP + H2O → ADP + H+ + Phosphate in the cytosol. Nucleoside-triphosphatase (ATP) (EC 3.6.4.9), encoded by WP_020333644.1 or WP_020333909.1 or WP_020336189.1.
- ATP + H2O → ADP + H+ + Phosphate in the cytosol. ATP maintenance requirement (EC 3.6.1.15, 3.6.1.3, 3.6.1.5), spontaneous (no gene).

Nitrate Reduction Pathway
- 5 H+ + Nitrite + 2 Ferredoxin (reduced form 4:2) → H2O + 2 Ferredoxin (oxidized form 4:2) + Hydroxylamine in the cytosol. Nitrite Reductase (hydroxylamine forming), encoded by WP_020334980.1.

ORN transport
- ATP [cytosol] + H2O [cytosol] + Ornithine [extracellular space] → ADP [cytosol] + H+ [cytosol] + Ornithine [cytosol] + Phosphate [cytosol]. Ornithine transport via ABC system (EC 3.6.3.21), encoded by WP_020333576.1 or (WP_014231302.1 and WP_014231304.1).

Aromatic Compound degradation
- H2O + P-Cresol + 2 Periplasmic cytochromes c type oxidized → 2 H+ + 4-Hydroxy-benzyl alcohol + 2 Periplasmic cytochromes c type - reduced in the periplasm. P-cresol methylhydroxylase (membrane bound, enzyme), no gene assigned.

Gluconeogenesis
- H+ + Pyruvate + Lipoamide → CO2 + S-Acetyldihydrolipoamide in the cytosol. Pyruvate dehydrogenase (lipoamide) (EC 1.2.4.1), no gene assigned.
- CoA + S-Acetyldihydrolipoamide ⇌ Acetyl-CoA + Dihydrolipoamide in the cytosol. Pyruvate dehydrogenase (dihydrolipoamide) reversible (EC 2.3.1.12), no gene assigned.

TCA cycle
- NAD+ + Dihydrolipoamide → H+ + NADH + Lipoamide in the cytosol. Pyruvate dehydrogenase (dihydrolipoamide dehydrogenase) reversible (EC 1.8.1.4), encoded by WP_020336079.1.

Phenylalanine metabolism
- H2 + O2 + Phenylacetyl-CoA → 1,2-Dihydroxy-1,2-dihydrophenylacetyl-CoA in the cytosol. Phenylacetyl-CoA oxygenase/reductase, encoded by WP_020332975.1 or (WP_014230871.1 and WP_014230872.1 and WP_020333418.1 and WP_020335975.1) or (WP_020334268.1 and WP_020334269.1 and WP_020334270.1 and WP_020334272.1) or (WP_020334267.1 and WP_020334268.1 and WP_020334269.1 and WP_020334270.1 and WP_020334272.1).

Homogentisate Pathway
- O2 + L-Phenylalanine + Tetrahydrobiopterin → H2O + L-Tyrosine + 6,7-Dihydrobiopterin in the cytosol. L-Phenylalanine,tetrahydrobiopterin:oxygen oxidoreductase (4-hydroxylating) Phenylalanine, tyrosine and tryptophan biosynthesis EC:1.14.16.1, encoded by WP_020335273.1.

Respiration
- ATP + Diphosphate → ADP + Inorganic triphosphate in the cytosol. Polyphosphate kinase, encoded by WP_014230914.1 or WP_020333630.1.
- ATP + Phosphate → ADP + Diphosphate in the cytosol. Polyphosphate kinase, encoded by WP_014230914.1 or WP_020333630.1.

Vitamin B6 metabolism
- O2 + Pyridoxine → Hydrogen peroxide + Pyridoxal in the cytosol. Pyridoxine oxidase (EC 1.4.3.5), encoded by WP_020334188.1.

Raffinose Metabolism
- H2O + Raffinose → D-Fructose + Melibiose in the cytosol. Raffinose hydrolyzing enzyme (EC 3.2.1.26), encoded by WP_020333034.1.

Alternate Carbon source
- H2O + Raffinose → D-Fructose + Melibiose in the periplasm. Raffinose hydrolase (EC 3.2.1.26), no gene assigned.

Carbon fixation
- O2 + D-Ribulose 1,5-bisphosphate → 2-Phosphoglycolate + 3-Phospho-D-glycerate + 2 H+ in the cytosol. Ribulose-bisphosphate carboxylase (EC 4.1.1.39), no gene assigned.

Pentose and glucuronate interconversions
- H+ [extracellular space] + Ribitol [extracellular space] → H+ [cytosol] + Ribitol [cytosol]. Ribitol transport in via proton symporter, encoded by WP_020335202.1.
- NAD+ + Ribitol ⇌ H+ + NADH + D-Ribulose in the cytosol. Ribitol dehydrogenase (EC 1.1.1.56), encoded by WP_020334473.1.

Fructose and mannose metabolism
- NAD+ + D-Sorbitol → D-Fructose + H+ + NADH in the cytosol. D sorbitol dehydrogenase  D fructose producing (EC 1.1.1.15), no gene assigned.

PEP-dependent transporter
- Phosphoenolpyruvate [cytosol] + D-Sorbitol [extracellular space] → Pyruvate [cytosol] + D-Sorbitol 6-phosphate [cytosol]. D-sorbitol transport via PEP:Pyr PTS, encoded by WP_005382043.1 and WP_020333346.1.

Secondary transporters
- H+ [extracellular space] + D-Sorbitol [extracellular space] → H+ [cytosol] + D-Sorbitol [cytosol]. D sorbitol transport in via proton symport, encoded by WP_020335004.1.

Glycogen and sucrose metabolism
- D-Fructose 6-phosphate + UDPglucose → H+ + Sucrose 6-phosphate + UDP in the cytosol. Sucrose phosphate synthase (EC 2.4.1.14), encoded by WP_020334661.1.

Alanine, aspartate and glutamate metabolism
- Pyruvate + L-Serine ⇌ L-Alanine + Hydroxypyruvate in the cytosol. Serine-pyruvate aminotransferase (EC 2.6.1.51), encoded by WP_020334524.1.

SUCC transport
- ATP [cytosol] + H2O [cytosol] + Succinate [extracellular space] → ADP [cytosol] + H+ [cytosol] + Phosphate [cytosol] + Succinate [cytosol]. Succinate transport via ABC system, encoded by WP_020335193.1.

FUM transport
- Succinate [cytosol] + Fumarate [extracellular space] ⇌ Fumarate [cytosol] + Succinate [extracellular space]. Succinate:fumarate antiporter, encoded by WP_014234181.1 or WP_020334755.1.

Cofactor and Prosthetic Group Metabolism
- Hydrogen peroxide + Reduced thioredoxin → 2 H2O + Oxidized thioredoxin in the cytosol. Hydrogen peroxide reductase (thioredoxin) (EC 1.11.1.16), encoded by WP_014235093.1 or (WP_014233348.1 and WP_020333623.1) or (WP_020333623.1 and WP_020334841.1).

Thiamine metabolism
- H2O + Thiamin → 4-Amino-5-hydroxymethyl-2-methylpyrimidine + 4-Methyl-5-(2-hydroxyethyl)-thiazole + H+ in the cytosol. Thiaminase (EC 3.5.99.2), encoded by WP_014233504.1.

Tryptophan metabolism
- 2-Oxoglutarate + L-Tryptophan ⇌ L-Glutamate + Indolepyruvate in the cytosol. Tryptophan transaminase (EC 2.6.1.27), encoded by WP_014230455.1 or WP_020335346.1 or WP_024372629.1 or WP_024372863.1.

UREA CYCLE
- 2 H+ + H2O + Urea → CO2 + 2 Ammonium in the cytosol. Urease (EC 3.5.1.5), encoded by WP_014231747.1 or (WP_014231742.1 and WP_020333226.1) or (WP_014231742.1 and WP_014231743.1 and WP_020333226.1) or (WP_014231742.1 and WP_014231747.1 and WP_020333225.1 and WP_020333226.1 and WP_020333227.1 and WP_020333228.1).

Transport, ABC system
- ATP [cytosol] + H2O [cytosol] + Urea [periplasm] → ADP [cytosol] + H+ [cytosol] + Phosphate [cytosol] + Urea [cytosol]. Urea transport via ABC system (periplasm), encoded by WP_014231736.1 and WP_014231739.1 and WP_014231740.1 and WP_020333223.1 and WP_020333224.1.

Nucleotides and nucleic acids
- 2 H2O + O2 + Urate → Allantoin + CO2 + Hydrogen peroxide in the cytosol. Uricase (EC 1.7.3.3), encoded by WP_020334079.1 or (WP_014231714.1 and WP_020334080.1).